One subsystem of Gut microbiome atlas model msp_1020, a genome-scale metabolic model of unclassified Lachnospiraceae (metagenomic species pangenome msp_1020): 14 reactions.
The model file names no subsystems; reactions are grouped by the subsystem or pathway that their identifiers have in BiGG, VMH, KEGG or MetaCyc, so a group may be only a fragment of its pathway.

1. 5,6,7,8-Tetrahydrofolate:NAD+ oxidoreductase, EC 1.5.1.3
   NADH + H+ + Dihydrofolate → NAD + Tetrahydrofolate  (cytosol)

2. Formate:tetrahydrofolate ligase (ADP-forming), EC 3.5.4.9, 6.3.4.3
   ATP + Formate + Tetrahydrofolate → ADP + Phosphate + 10-Formyltetrahydrofolate  (cytosol)

3. 5,10-Methenyltetrahydrofolate 5-hydrolase(decyclizing), EC 3.5.4.9, 6.3.4.3
   H2O + 5-10-Methenyltetrahydrofolate ⇌ H+ + 10-Formyltetrahydrofolate  (cytosol)

4. 10-Formyltetrahydrofolate:L-methionyl-tRNA N-formyltransferase, EC 2.1.2.9
   10-Formyltetrahydrofolate + L-Methionyl-tRNA → H+ + Tetrahydrofolate + N-Formylmethionyl-tRNA  (cytosol)

5. dihydrofolate reductase, EC 1.5.1.3
   2 NADP + Tetrahydrofolate → 2 NADPH + 2 H+ + Folate  (cytosol)

6. 5,6,7,8-Tetrahydrofolate:NAD+ oxidoreductase, EC 1.5.1.3
   2 NAD + Tetrahydrofolate ⇌ 2 NADH + 2 H+ + Folate  (cytosol)

7. 5,6,7,8-Tetrahydrofolate:NADP+ oxidoreductase, EC 1.5.1.3
   NADPH + H+ + Dihydrofolate → NADP + Tetrahydrofolate  (cytosol)

8. 5,10-methylenetetrahydrofolate:NADP+ oxidoreductase, EC 1.5.1.5
   NADP + 5-10-Methylenetetrahydrofolate ⇌ NADPH + 5-10-Methenyltetrahydrofolate  (cytosol)

9. rxn03005, EC 2.1.2.2
   H2O + 5-10-Methenyltetrahydrofolate + GAR → 2 H+ + Tetrahydrofolate + N-Formyl-GAR  (cytosol)

10. 5-methyltetrahydrofolate:NADP+ oxidoreductase, EC 1.5.1.20, 1.7.99.5
   NADPH + H+ + 5-10-Methylenetetrahydrofolate → NADP + 5-Methyltetrahydrofolate  (cytosol)

11. Dihydrofolate:NAD+ oxidoreductase, EC 1.5.1.3
   NAD + Dihydrofolate → NADH + H+ + Folate  (cytosol)

12. Dihydrofolate:NADP+ oxidoreductase, EC 1.5.1.3
   NADP + Dihydrofolate → NADPH + H+ + Folate  (cytosol)

13. 5-Formyltetrahydrofolate cyclo-ligase (ADP-forming), EC 6.3.3.2
   ATP + 5-Formyltetrahydrofolate → ADP + Phosphate + 5-10-Methenyltetrahydrofolate  (cytosol)

14. 5-methyltetrahydrofolate:NAD+ oxidoreductase, EC 1.5.1.20
   NADH + H+ + 5-10-Methylenetetrahydrofolate → NAD + 5-Methyltetrahydrofolate  (cytosol)

Subsystem: One carbon pool by folate